# Alanine, aspartate and glutamate metabolism - Thermoanaerobacterium xylanolyticum
KEGG pathway txy00250
Organism: Thermoanaerobacterium xylanolyticum (Prokaryotes > Bacteria > Clostridia > Thermoanaerobacterium)
Derived from the reference map by orthology, which does not show that the pathway is active here.
Class: Metabolism > Amino acid metabolism

Reactions:
L-Glutamate <=> Ammonia + 2-Oxoglutarate. L-Glutamate + NAD+ + H2O <=> 2-Oxoglutarate + Ammonia + NADH + H+ (R00243, EC 1.4.1.2). Catalysed by glutamate dehydrogenase: Thexy_1625.
L-Glutamate <=> Ammonia + 2-Oxoglutarate. L-Glutamate + NADP+ + H2O <=> 2-Oxoglutarate + Ammonia + NADPH + H+ (R00248, EC 1.4.1.13). Catalysed by glutamate synthase (NADPH) small chain: Thexy_1543.
L-Glutamine + 2-Oxoglutarate => L-Glutamate. 2 L-Glutamate + NADP+ <=> L-Glutamine + 2-Oxoglutarate + NADPH + H+ (R00114, EC 1.4.1.13). Catalysed by glutamate synthase (NADPH) small chain: Thexy_1543.
L-Glutamate => L-Glutamine. ATP + L-Glutamate + Ammonia <=> ADP + Orthophosphate + L-Glutamine (R00253, EC 6.3.1.2). Catalysed by glutamine synthetase: Thexy_1486, Thexy_1653.
L-Glutamine => Ammonia + L-Glutamate. L-Glutamine + H2O <=> L-Glutamate + Ammonia (R00256, EC 6.3.5.5). Catalysed by carbamoyl-phosphate synthase large subunit: Thexy_0207; carbamoyl-phosphate synthase small subunit: Thexy_0206.
L-Glutamine => Carbamoyl phosphate. 2 ATP + L-Glutamine + HCO3- + H2O <=> 2 ADP + Orthophosphate + L-Glutamate + Carbamoyl phosphate (R00575, EC 6.3.5.5). Catalysed by carbamoyl-phosphate synthase large subunit: Thexy_0207; carbamoyl-phosphate synthase small subunit: Thexy_0206.
L-Glutamine => D-Glucosamine 6-phosphate. L-Glutamine + D-Fructose 6-phosphate <=> L-Glutamate + D-Glucosamine 6-phosphate (R00768, EC 2.6.1.16). Catalysed by glutamine---fructose-6-phosphate transaminase (isomerizing): Thexy_0394.
L-Glutamine => 5-Phosphoribosylamine. 5-Phosphoribosylamine + Diphosphate + L-Glutamate <=> L-Glutamine + 5-Phospho-alpha-D-ribose 1-diphosphate + H2O (R01072, EC 2.4.2.14). Catalysed by amidophosphoribosyltransferase: Thexy_0711.
Pyruvate => L-Alanine. L-Alanine + NAD+ + H2O <=> Pyruvate + Ammonia + NADH + H+ (R00396, EC 1.4.1.1). Catalysed by alanine dehydrogenase: Thexy_1627.
L-Aspartate <=> Oxaloacetate. L-Aspartate + 2-Oxoglutarate <=> Oxaloacetate + L-Glutamate (R00355, EC 2.6.1.1). Catalysed by aspartate aminotransferase: Thexy_1256, Thexy_0848.
L-Aspartate => Oxaloacetate. L-Aspartate + H2O + Oxygen <=> Oxaloacetate + Ammonia + Hydrogen peroxide (R00357, EC 1.4.3.16). Catalysed by L-aspartate oxidase: Thexy_0430.
L-Asparagine => L-Aspartate. L-Asparagine + H2O <=> L-Aspartate + Ammonia (R00485, EC 3.5.1.1). Catalysed by L-asparaginase: Thexy_0846.
L-Aspartate => Fumarate. L-Aspartate <=> Fumarate + Ammonia (R00490, EC 4.3.1.1). Catalysed by aspartate ammonia-lyase: Thexy_0216.
L-Aspartate <=> L-Asparagine. ATP + L-Aspartate + L-Glutamine + H2O <=> AMP + Diphosphate + L-Asparagine + L-Glutamate (R00578, EC 6.3.5.4). Catalysed by asparagine synthase (glutamine-hydrolysing): Thexy_1014.
L-Aspartate => N6-(1,2-Dicarboxyethyl)-AMP. GTP + IMP + L-Aspartate <=> GDP + Orthophosphate + N6-(1,2-Dicarboxyethyl)-AMP (R01135, EC 6.3.4.4). Catalysed by adenylosuccinate synthase: Thexy_2375.
N6-(1,2-Dicarboxyethyl)-AMP => Fumarate. N6-(1,2-Dicarboxyethyl)-AMP <=> Fumarate + AMP (R01083, EC 4.3.2.2). Catalysed by adenylosuccinate lyase: Thexy_1255.
L-Aspartate => N-Carbamoyl-L-aspartate. Carbamoyl phosphate + L-Aspartate <=> Orthophosphate + N-Carbamoyl-L-aspartate (R01397, EC 2.1.3.2). Catalysed by aspartate carbamoyltransferase catalytic subunit: Thexy_1411.
L-Aspartate => N-(L-Arginino)succinate. ATP + L-Citrulline + L-Aspartate <=> AMP + Diphosphate + N-(L-Arginino)succinate (R01954, EC 6.3.4.5). Catalysed by argininosuccinate synthase: Thexy_0208.
N-(L-Arginino)succinate => Fumarate. N-(L-Arginino)succinate <=> Fumarate + L-Arginine (R01086, EC 4.3.2.1). Catalysed by argininosuccinate lyase: Thexy_0209.
